Upstream protein: Brsk1
Organism: Rattus norvegicus (translated from human by orthology)
Modification: phosphorylation
Evidence: text mining, prediction, high-throughput screens or automatic expansion of pathway diagrams; not curated as such by hand; the effect may be indirect
Protein name: Serine/threonine-protein kinase BRSK1

Proteins and sites reported downstream:
1. Mapt: Ser573 [NCI-PID, REACH, Sparser; PMID 15705853, 17482548, 23583109, 27768972]